MapMan bin: Phytohormone action > cytokinin > perception and signal transduction
Species: Zoysia japonica ssp. nagirizaki
Database: MapMan bin assignment (PLAZA 5.0)
Identifier: 11.4.2
Parent bin: Phytohormone action > cytokinin
Child terms with annotated genes: Phytohormone action > cytokinin > perception and signal transduction > receptor protein (AHK) (4); Phytohormone action > cytokinin > perception and signal transduction > signal transducer (AHP) (4); Phytohormone action > cytokinin > perception and signal transduction > signalling pathway activator (CKI1) (1); Phytohormone action > cytokinin > perception and signal transduction > B-type ARR response activator (4); Phytohormone action > cytokinin > perception and signal transduction > A-type ARR response negative regulator (3)

Phytohormone action > cytokinin > perception and signal transduction > receptor protein (AHK) (4):
Zjn_sc00034.1.g02730.1.sm.mkhc Zjn_sc00022.1.g01920.1.sm.mkhc Zjn_sc00007.1.g05380.1.sm.mkhc Zjn_sc00013.1.g02370.1.sm.mkhc

Phytohormone action > cytokinin > perception and signal transduction > signal transducer (AHP) (4):
- Zjn_sc00029.1.g05510.1.sm.mkhc
- Zjn_sc00041.1.g01200.1.am.mkhc
- Zjn_sc00182.1.g00230.1.am.mkhc
- Zjn_sc00024.1.g02650.1.sm.mk

Phytohormone action > cytokinin > perception and signal transduction > signalling pathway activator (CKI1) (1):
Zjn_sc00049.1.g02060.1.am.mk

Phytohormone action > cytokinin > perception and signal transduction > B-type ARR response activator (4):
- Zjn_sc00045.1.g02530.1.sm.mkhc
- Zjn_sc00049.1.g02050.1.sm.mk
- Zjn_sc00086.1.g02660.1.am.mkhc
- Zjn_sc00017.1.g05610.1.am.mk

Phytohormone action > cytokinin > perception and signal transduction > A-type ARR response negative regulator (3):
Zjn_sc00017.1.g03190.1.sm.mkhc, Zjn_sc00020.1.g00850.1.sm.mkhc, Zjn_sc00058.1.g01990.1.am.mk
